Lysine degradation in Chlamydomonas reinhardtii
Subsystem of Path2Models BMID000000140487, a genome-scale metabolic model of Chlamydomonas reinhardtii. It holds 10 reactions and 12 genes.
The model assigns no subsystems; reactions are grouped by the KEGG pathway of their KEGG reaction, so a group may be only a fragment of its pathway. Arrows are two-way because the pipeline did not curate directions.

1. (S)-3-Hydroxybutanoyl-CoA hydro-lyase (MNXR1863_i), EC 4.2.1.-, 4.2.1.116, 4.2.1.17, 4.2.1.55
   H2O + crotonoyl-CoA(4-) <=> (S)-3-hydroxybutanoyl-CoA(4-)  (intracellular)
   Genes: CHLRE_16g695050v5 [CHLREDRAFT_132158]
   KEGG R03026

2. (S)-3-Hydroxybutanoyl-CoA:NAD+ oxidoreductase (MNXR2899_i), EC 1.1.1.157, 1.1.1.211, 1.1.1.35
   H(+) + NADH(2-) + acetoacetyl-CoA(4-) <=> (S)-3-hydroxybutanoyl-CoA(4-) + NAD(+)  (intracellular)
   Genes: CHLRE_16g695050v5 [CHLREDRAFT_132158] or CHLRE_12g534350v5 [CHLREDRAFT_79407]
   KEGG R01975

3. 4-Trimethylammoniobutanal:NAD+ 1-oxidoreductase (MNXR6959_i), EC 1.2.1.3, 1.2.1.47
   H2O + NAD(+) + 4-trimethylammoniobutanal <=> 2 H(+) + NADH(2-) + 4-(trimethylammonio)butanoate  (intracellular)
   Genes: CHLRE_12g500150v5 [CHLREDRAFT_135609]
   KEGG R03283

4. Butanoyl-CoA:(acceptor) 2,3-oxidoreductase (MNXR410_i), EC 1.3.1.44, 1.3.8.1, 1.3.99.2
   H(+) + NADH(2-) + crotonoyl-CoA(4-) <=> butanoyl-CoA + NAD(+)  (intracellular)
   Genes: CHLRE_16g675850v5 [CHLREDRAFT_118751] or CHLRE_16g689050v5 [CHLREDRAFT_121379] or CHLRE_05g232002v5 [CHLREDRAFT_122887] or CHLRE_16g687350v5 [CHLREDRAFT_170822] or CHLRE_16g695100v5 [CHLREDRAFT_40101]
   KEGG R01171

5. Acetyl-CoA:acetyl-CoA C-acetyltransferase (MNXR341_i), EC 2.3.1.16, 2.3.1.9
   CoA + acetoacetyl-CoA(4-) <=> 2 acetyl-CoA(4-)  (intracellular)
   Genes: CHLRE_02g146050v5 [CHLREDRAFT_118204]
   KEGG R00238

6. S-adenosyl-L-methionine:cytochrome-c-L-lysine N6-methyltransferase (MNXR3350_i), EC 2.1.1.43, 2.1.1.59, 2.1.1.60
   S-adenosyl-L-homocysteine + Protein N6,N6,N6-trimethyl-L-lysine <=> S-adenosyl-L-methionine + protein N6,N6-dimethyl-L-lysine  (intracellular)
   Genes: CHLRE_09g392542v5 [CHLREDRAFT_191388]
   KEGG R04867

7. S-adenosyl-L-methionine:cytochrome-c-L-lysine N6-methyltransferase (MNXR59727_i), EC 2.1.1.43, 2.1.1.59, 2.1.1.60
   S-adenosyl-L-homocysteine + protein N6,N6-dimethyl-L-lysine <=> S-adenosyl-L-methionine + Protein N6-methyl-L-lysine  (intracellular)
   Genes: CHLRE_09g392542v5 [CHLREDRAFT_191388]
   KEGG R04866

8. R03875 (MNXR59554_i), EC 2.1.1.43, 2.1.1.59, 2.1.1.60
   H(+) + S-adenosyl-L-homocysteine + Protein N6-methyl-L-lysine <=> S-adenosyl-L-methionine + Protein lysine  (intracellular)
   Genes: CHLRE_09g392542v5 [CHLREDRAFT_191388]
   KEGG R03875

9. 2-Oxoadipate:lipoamde 2-oxidoreductase(decarboxylating and acceptor-succinylating) (MNXR48472_i), EC 1.2.4.2
   2 H(+) + 2-oxoadipate(2-) + Enzyme N6-(lipoyl)lysine <=> CO(2) + [Dihydrolipoyllysine-residue succinyltransferase] S-glutaryldihydrolipoyllysine  (intracellular)
   Genes: CHLRE_12g537200v5 [CHLREDRAFT_79471]
   KEGG R01940

10. Glutaryl-CoA:dihydrolipoamide S-succinyltransferase (MNXR15077_i), EC 2.3.1.61
   dihydrolipoylprotein + glutaryl-CoA(5-) <=> CoA + [Dihydrolipoyllysine-residue succinyltransferase] S-glutaryldihydrolipoyllysine  (intracellular)
   Genes: CHLRE_07g343700v5 [CHLREDRAFT_145987]
   KEGG R02571